EMBL GEMs Cellvibrio mixtus subsp mixtus J3 8: Glycine, serine, alanine, and threonine metabolism
Organism: Cellvibrio mixtus subsp mixtus J3 8
3 reactions and 2 genes.
The model file names no subsystems; reactions are grouped by the subsystem or pathway that their identifiers have in BiGG, VMH, KEGG or MetaCyc, so a group may be only a fragment of its pathway.

1. HSDx, EC 1.1.1.3
   L-Homoserine + NAD+ <-> L-Aspartate 4-semialdehyde + H+ + NADH  (cytosol)
   Genes: WP_039912039.1

2. L-allo-Threonine Aldolase (THRA2i), EC 4.1.2.5
   L-Allo-threonine -> Acetaldehyde + Glycine  (cytosol)
   Genes: WP_039911873.1

3. Threonine aldolase (THRAi), EC 4.1.2.5
   L-Threonine -> Acetaldehyde + Glycine  (cytosol)
   Genes: WP_039911873.1